# LOC106294382 targets

Organism: Brassica oleracea
Source: PlantRegMap
Method: promoter motif matches that lie in conserved elements or pass the FunTFBS conservation filter

Targets with a functional binding site (FunTFBS) (60):
LOC106336517, LOC106319974, LOC106340387, LOC106314063, LOC106311758, LOC106319046, LOC106319091, LOC106323810, LOC106324390, LOC106317839, LOC106325534, LOC106337144, LOC106312134, LOC106324806, LOC106299149, LOC106307542, LOC106317228, LOC106314383, LOC106332184, LOC106305352, LOC106304679, LOC106332891, LOC106328345, LOC106334831, LOC106315516,
LOC106314535, LOC106296012, LOC106341923, LOC106334215, LOC106300154, LOC106324197, LOC106320369, LOC106331334, LOC106299312, LOC106315015, LOC106298123, LOC106311192, LOC106298984, LOC106297925, LOC106317873, LOC106311518, LOC106314664, LOC106334347, LOC106313946, LOC106318430, LOC106293779, LOC106332289, LOC106340606, LOC106330972, LOC106334964,
LOC106334834, LOC106308864, LOC106311434, LOC106293673, LOC106333655, LOC106317874, LOC106330251, LOC106341082, LOC106304341, LOC106316218

Targets with a motif in a conserved element (333):
atp9, LOC106292243, LOC106292341, LOC106292445, LOC106292674, LOC106292707, LOC106293015, LOC106293211, LOC106293217, LOC106293318, LOC106293459, LOC106293583, LOC106293590, LOC106293600, LOC106293808, LOC106293853, LOC106293948, LOC106293994, LOC106294523, LOC106294665, LOC106294821, LOC106294837, LOC106294963, LOC106295543, LOC106295704,
LOC106295869, LOC106296690, LOC106296845, LOC106297114, LOC106297379, LOC106297584, LOC106297726, LOC106297834, LOC106298151, LOC106298804, LOC106299066, LOC106299119, LOC106299122, LOC106299161, LOC106299162, LOC106299303, LOC106299870, LOC106299943, LOC106299955, LOC106300356, LOC106300615, LOC106300625, LOC106300670, LOC106300724, LOC106301254,
LOC106301759, LOC106301778, LOC106302017, LOC106302031, LOC106302316, LOC106302537, LOC106302668, LOC106303244, LOC106303301, LOC106303302, LOC106303721, LOC106303751, LOC106303813, LOC106303919, LOC106304015, LOC106304166, LOC106304280, LOC106304394, LOC106304538, LOC106304858, LOC106304905, LOC106304976, LOC106305040, LOC106305044, LOC106305224,
LOC106305244, LOC106305306, LOC106305484, LOC106305599, LOC106305677, LOC106306112, LOC106306154, LOC106306480, LOC106306582, LOC106306595, LOC106306607, LOC106306923, LOC106307203, LOC106307501, LOC106307627, LOC106307888, LOC106308108, LOC106308115, LOC106308317, LOC106308366, LOC106308669, LOC106308777, LOC106308806, LOC106309156, LOC106309214,
LOC106309401, LOC106309452, LOC106309526, LOC106309722, LOC106309777, LOC106309803, LOC106309824, LOC106309859, LOC106310140, LOC106310576, LOC106310657, LOC106310658, LOC106310735, LOC106310754, LOC106310772, LOC106310856, LOC106310897, LOC106311089, LOC106311212, LOC106311314, LOC106311331, LOC106311498, LOC106311631, LOC106311687, LOC106312026,
LOC106312443, LOC106312460, LOC106312580, LOC106312659, LOC106312769, LOC106312776, LOC106313017, LOC106313307, LOC106313344, LOC106313670, LOC106313771, LOC106313809, LOC106313957, LOC106314109, LOC106314274, LOC106314292, LOC106315009, LOC106315086, LOC106315488, LOC106315636, LOC106315673, LOC106315711, LOC106316075, LOC106316242, LOC106316281,
LOC106316304, LOC106316462, LOC106316491, LOC106316628, LOC106316690, LOC106316709, LOC106316734, LOC106316805, LOC106317189, LOC106317231, LOC106317283, LOC106317342, LOC106317356, LOC106317445, LOC106317587, LOC106317597, LOC106317940, LOC106318267, LOC106318408, LOC106318823, LOC106318934, LOC106319282, LOC106319879, LOC106320523, LOC106320545,
LOC106320982, LOC106321165, LOC106322482, LOC106322694, LOC106322832, LOC106322924, LOC106323093, LOC106323694, LOC106323746, LOC106324352, LOC106324485, LOC106324607, LOC106324656, LOC106324721, LOC106325034, LOC106325041, LOC106325092, LOC106325184, LOC106325309, LOC106325514, LOC106325595, LOC106325690, LOC106325825, LOC106325844, LOC106326034,
LOC106326329, LOC106326424, LOC106326766, LOC106326965, LOC106327080, LOC106327081, LOC106327163, LOC106327221, LOC106327295, LOC106327665, LOC106327760, LOC106327844, LOC106327881, LOC106328117, LOC106328253, LOC106329221, LOC106329403, LOC106329456, LOC106329516, LOC106329975, LOC106330131, LOC106330249, LOC106331110, LOC106331258, LOC106331349,
LOC106331647, LOC106331653, LOC106332121, LOC106332181, LOC106332210, LOC106332282, LOC106332696, LOC106332710, LOC106332797, LOC106332849, LOC106332928, LOC106332974, LOC106333061, LOC106333202, LOC106333351, LOC106333428, LOC106333557, LOC106333747, LOC106333872, LOC106334131, LOC106334289, LOC106334567, LOC106334591, LOC106334877, LOC106335165,
LOC106335167, LOC106335279, LOC106335304, LOC106335336, LOC106335455, LOC106335869, LOC106335886, LOC106336098, LOC106336131, LOC106336149, LOC106336153, LOC106336252, LOC106336495, LOC106336759, LOC106337040, LOC106337263, LOC106337419, LOC106337610, LOC106337735, LOC106337786, LOC106338465, LOC106338482, LOC106338571, LOC106338945, LOC106338946,
LOC106339073, LOC106339337, LOC106339538, LOC106339540, LOC106339932, LOC106340292, LOC106340338, LOC106340516, LOC106340581, LOC106340595, LOC106340636, LOC106340647, LOC106340891, LOC106340977, LOC106341020, LOC106341040, LOC106341148, LOC106341168, LOC106341243, LOC106341322, LOC106341405, LOC106341471, LOC106341622, LOC106341840, LOC106341861,
LOC106341910, LOC106342311, LOC106342312, LOC106342383, LOC106342402, LOC106342581, LOC106342582, LOC106342710, LOC106342899, LOC106343094, LOC106343322, LOC106343416, LOC106343605, LOC106343618, LOC106343838, LOC106343854, LOC106343987, LOC106344025, LOC106344041, LOC106344062, LOC106344372, LOC106344547, LOC106344594, LOC106344753, orf106a,
orf123, TRNAA-CGC, TRNAC-GCA, TRNAF-GAA, TRNAK-CUU, TRNAR-UCU, TRNAS-GCU, TRNAT-CGU

Product: NAC domain-containing protein 92
